One subsystem of EMBL GEMs Lysobacter daejeonensis GH1 9, a genome-scale metabolic model of Lysobacter daejeonensis GH1 9: 13 reactions and 14 genes.
The model file names no subsystems; reactions are grouped by the subsystem or pathway that their identifiers have in BiGG, VMH, KEGG or MetaCyc, so a group may be only a fragment of its pathway.

- L-Aspartate + ATP <=> 4-Phospho-L-aspartate + ADP in the cytosol. Aspartate kinase (EC 2.7.2.4), encoded by WP_036136636.1 or WP_036136858.1 or WP_052108077.1.
- L-Aspartate 4-semialdehyde + NADP+ + Phosphate <=> 4-Phospho-L-aspartate + H+ + NADPH in the cytosol. Aspartate-semialdehyde dehydrogenase (EC 1.2.1.11), encoded by WP_036134951.1.
- L-Allo-threonine + NADP+ <=> L-2-Amino-3-oxobutanoate + H+ + NADPH in the cytosol. L-allo-threonine dehydrogenase (EC 1.1.1.381), encoded by WP_036134383.1 or WP_036139841.1.
- L-Homoserine + NADP+ <=> L-Aspartate 4-semialdehyde + H+ + NADPH in the cytosol. Homoserine dehydrogenase (NADPH) (EC 1.1.1.3), encoded by WP_036136636.1 or WP_052108077.1.
- L-Aspartate 4-semialdehyde + Pyruvate => 2,3-Dihydrodipicolinate + H+ + 2 H2O in the cytosol. Dihydrodipicolinate synthase, encoded by WP_036134882.1.
- 2,3-Dihydrodipicolinate + H+ + NADPH => NADP+ + 2,3,4,5-Tetrahydrodipicolinate in the cytosol. Dihydrodipicolinate reductase (NADPH) (EC 1.3.1.26), encoded by WP_084086976.1.
- H2O + Succinyl-CoA + 2,3,4,5-Tetrahydrodipicolinate => CoA + N-Succinyl-2-L-amino-6-oxoheptanedioate in the cytosol. Tetrahydrodipicolinate succinylase (EC 2.3.1.117), encoded by WP_084087068.1.
- 2-Oxoglutarate + N-Succinyl-LL-2,6-diaminoheptanedioate <=> L-Glutamate + N-Succinyl-2-L-amino-6-oxoheptanedioate in the cytosol. Succinyldiaminopimelate transaminase (EC 2.6.1.17), encoded by WP_036136714.1.
- ATP + L-Homoserine => ADP + H+ + O-Phospho-L-homoserine in the cytosol. Homoserine kinase (EC 2.7.1.39), encoded by WP_052108016.1.
- H2O + O-Phospho-L-homoserine => Phosphate + L-Threonine in the cytosol. Threonine synthase (EC 4.2.3.1), encoded by WP_036136633.1.
- H2O + N-Succinyl-LL-2,6-diaminoheptanedioate => LL-2,6-Diaminoheptanedioate + Succinate in the cytosol. Succinyl-diaminopimelate desuccinylase (EC 3.5.1.18), encoded by WP_036134326.1.
- LL-2,6-Diaminoheptanedioate <=> Meso-2,6-Diaminoheptanedioate in the cytosol. Diaminopimelate epimerase (EC 5.1.1.7), encoded by WP_036139984.1.
- Meso-2,6-Diaminoheptanedioate + H+ => CO2 + L-Lysine in the cytosol. Diaminopimelate decarboxylase (EC 4.1.1.20), encoded by WP_036136858.1.

Subsystem: Threonine and Lysine Metabolism